Abscisic acid homeostasis

Organism: Oryza longistaminata
Source: Plant Reactome R-OLO-9608520; GO: abscisic acid homeostasis (GO:1902265)

Inferred computationally, by protein orthology, from the curated rice pathway; names of forms and residue numbers follow that pathway's proteins.

Parent pathway: Hormone signaling, transport, and metabolism
Child pathways:
- Abscisic acid biosynthesis

Genes (sub-pathways included) (4): KN538843.1_FG035, KN539025.1_FG004, KN539707.1_FG006, KN541773.1_FG001